DNA replication - Lysobacter arenosi
KEGG pathway lare03030
Organism: Lysobacter arenosi (Prokaryotes > Bacteria > other Gammaproteobacteria > Lysobacter)
Genes are placed on KEGG's reference pathway by orthology. The organism may not use every step.
Only part of this genome's gene assignments is listed here.
Class: Genetic Information Processing > Replication and repair

Genes:
* ligA (HIV01_003755): NAD-dependent DNA ligase LigA [K01972; EC 6.5.1.2]
* HIV01_004120: replicative DNA helicase [K02314; EC 5.6.2.3]
* HIV01_015255: DNA primase [K02316; EC 2.7.7.101]
* polA (HIV01_012725): DNA polymerase I [K02335; EC 2.7.7.7]
* dnaE (HIV01_007555): DNA polymerase III subunit alpha [K02337; EC 2.7.7.7]
* dnaN (HIV01_013990): DNA polymerase III subunit beta [K02338; EC 2.7.7.7]
* HIV01_010185: DNA polymerase III subunit chi [K02339; EC 2.7.7.7]
* HIV01_007665: DNA polymerase III subunit delta [K02340; EC 2.7.7.7]
* HIV01_002015: DNA polymerase III subunit delta' [K02341; EC 2.7.7.7]
* dnaQ (HIV01_001830): DNA polymerase III subunit epsilon [K02342; EC 2.7.7.7]
* dnaX (HIV01_001905): DNA polymerase III subunit gamma\/tau [K02343; EC 2.7.7.7]
* ssb (HIV01_000535): single-strand DNA-binding protein [K03111]
* rnhA (HIV01_001825): ribonuclease HI [K03469; EC 3.1.26.4]
* HIV01_007525: ribonuclease HII [K03470; EC 3.1.26.4]
